Galactose metabolism in Aromatoleum tolulyticum

Class: Carbohydrate metabolism. Proteins placed by automatic annotation (unreviewed entries).

Member: UDP-glucose 4-epimerase (EC 5.1.3.2). Genes: SAMN05421829_11132 (A0A1N6YZQ6)
  UDP-alpha-D-glucose = UDP-alpha-D-galactose [RHEA:22168]
